Pentose phosphate pathway in Duganella callida

Class: Carbohydrate degradation. Proteins placed by automatic annotation (unreviewed entries).

Sub-pathway: D-ribose 5-phosphate from D-ribulose 5-phosphate (non-oxidative stage)
Step 1 of 1: ribose-5-phosphate isomerase (EC 5.3.1.6). Genes: rpiA (E4L98_10580, A0A4Y9SHA6)
  aldehydo-D-ribose 5-phosphate = D-ribulose 5-phosphate [RHEA:14657]

Sub-pathway: D-glyceraldehyde 3-phosphate and beta-D-fructose 6-phosphate from D-ribose 5-phosphate and D-xylulose 5-phosphate (non-oxidative stage)
Step 2 of 3: transaldolase (EC 2.2.1.2). Genes: tal (E4L98_08820, A0A4Y9SJY9)
  D-sedoheptulose 7-phosphate + D-glyceraldehyde 3-phosphate = D-erythrose 4-phosphate + beta-D-fructose 6-phosphate [RHEA:17053]

Sub-pathway: D-ribulose 5-phosphate from D-glucose 6-phosphate (oxidative stage)
Step 1 of 3: glucose-6-phosphate dehydrogenase (NADP(+)) (EC 1.1.1.49); glucose-6-phosphate dehydrogenase [NAD(P)(+)] (EC 1.1.1.363). Genes: zwf (E4L98_16265, A0A4Y9SB80)
  D-glucose 6-phosphate + NADP(+) = 6-phospho-D-glucono-1,5-lactone + NADPH + H(+) [RHEA:15841]
